Organism: Chenopodium quinoa
Source: MapMan bin assignment (MapMan store resource 546)

Genes assigned to this bin (2):
- aur62025371-ra
- aur62028380-ra

MapMan bin: Protein homeostasis > autophagy > initiation complex > multifunctional scaffold component ATG11
Identifier: 19.3.1.3
Parent bin: Protein homeostasis > autophagy > initiation complex
